A KEGG organism pathway
Organism: Kwoniella mangroviensis (Eukaryotes > Fungi > Basidiomycetes > Tremellomycetes)
The steps and any description are KEGG's general ones. This genome's genes are matched to them by orthology.

Reactions
* Acetyl phosphate <=> Acetate. ATP + Acetate <=> ADP + Acetyl phosphate (R00315, EC 2.7.2.1). Catalysed by acetate kinase: I203_101989 (30162998).
* L-Cysteate => Taurine. L-Cysteate <=> Taurine + CO2 (R01682, EC 4.1.1.15). Catalysed by glutamate decarboxylase: I203_105762 (30161387).
* L-Glutamate => 2-Oxoglutarate. L-Glutamate + NAD+ + H2O <=> 2-Oxoglutarate + Ammonia + NADH + H+ (R00243, EC 1.4.1.2). Catalysed by glutamate dehydrogenase: I203_107397 (30161962).
* Taurine => 5-L-Glutamyl-taurine. (5-L-Glutamyl)-peptide + Taurine <=> Peptide + 5-L-Glutamyl-taurine (R01687, EC 2.3.2.2). Catalysed by gamma-glutamyltranspeptidase / glutathione hydrolase: I203_106515 (30166802), I203_103151 (30167289); gamma-glutamyltranspeptidase / glutathione hydrolase / leukotriene-C4 hydrolase: I203_107531 (30162096).
* 3-Sulfino-L-alanine => Hypotaurine. 3-Sulfino-L-alanine <=> Hypotaurine + CO2 (R02466, EC 4.1.1.15). Catalysed by glutamate decarboxylase: I203_105762.
* Hypotaurine => Taurine. Hypotaurine + NADPH + H+ + Oxygen <=> Taurine + NADP+ + H2O (R12959, EC 1.8.1.-). Catalysed by dimethylaniline monooxygenase (N-oxide forming) / hypotaurine monooxygenase: I203_101691 (30167070).

The pathway described above: Taurine and hypotaurine metabolism - Kwoniella mangroviensis
KEGG pathway kmg00430
Class: Metabolism > Metabolism of other amino acids
